One subsystem of EMBL GEMs Tetragenococcus solitarius NBRC 100494, a genome-scale metabolic model of Tetragenococcus solitarius NBRC 100494: 9 reactions and 1 gene.
The model file names no subsystems; reactions are grouped by the subsystem or pathway that their identifiers have in BiGG, VMH, KEGG or MetaCyc, so a group may be only a fragment of its pathway.

1. FASm220
   3 H+ + (S)-Methylmalonyl-CoA + 2 Nicotinamide adenine dinucleotide phosphate - reduced + Arachidic acid → CO2 + Coenzyme A + H2O + 2 Nicotinamide adenine dinucleotide phosphate + Methyl behenic acid  (cytosol)
   Genes: WP_068710265.1

2. FASm240
   3 H+ + (S)-Methylmalonyl-CoA + 2 Nicotinamide adenine dinucleotide phosphate - reduced + Methyl behenic acid → CO2 + Coenzyme A + H2O + 2 Nicotinamide adenine dinucleotide phosphate + Dimethyl lignoceric acid  (cytosol)
   Genes: WP_068710265.1

3. FASm260
   3 H+ + (S)-Methylmalonyl-CoA + 2 Nicotinamide adenine dinucleotide phosphate - reduced + Dimethyl lignoceric acid → CO2 + Coenzyme A + H2O + 2 Nicotinamide adenine dinucleotide phosphate + Tri-methyl hexacosanoate  (cytosol)
   Genes: WP_068710265.1

4. FASm280
   3 H+ + (S)-Methylmalonyl-CoA + 2 Nicotinamide adenine dinucleotide phosphate - reduced + Tri-methyl hexacosanoate → CO2 + Coenzyme A + H2O + 2 Nicotinamide adenine dinucleotide phosphate + Tetra-methyl octacosanoate  (cytosol)
   Genes: WP_068710265.1

5. PDIMAS
   2 H+ + 2 Tetra-methyl octacosanoate + Phthiocerol A → 2 H2O + Phthiocerol dimycocerosate A (Mtb)  (cytosol)

6. PREPTHS
   14 H+ + 2 Malonyl-CoA + 2 (S)-Methylmalonyl-CoA + 10 Nicotinamide adenine dinucleotide phosphate - reduced + Eicosanoyl-ACP (n-C20:0) → 2 CO2 + 4 Coenzyme A + 5 H2O + 10 Nicotinamide adenine dinucleotide phosphate + Phthiocerol precursor bound ACP  (cytosol)

7. PREPHACPH
   H2O + Phthiocerol precursor bound ACP → Acyl carrier protein + H+ + Phthiocerol precursor  (cytosol)

8. PHTHDLS
   H+ + Phthiocerol precursor → CO2 + Phthiodolone  (cytosol)

9. PHTHS
   S-Adenosyl-L-methionine + Nicotinamide adenine dinucleotide phosphate - reduced + Phthiodolone → S-Adenosyl-L-homocysteine + Nicotinamide adenine dinucleotide phosphate + Phthiocerol A  (cytosol)

Subsystem: Membrane Metabolism